Pyridoxal 5'-phosphate biosynthesis in Puccinia coronata f. sp. avenae

Class: Cofactor biosynthesis. Proteins placed by automatic annotation (unreviewed entries).

Member: pyridoxal 5'-phosphate synthase (glutamine hydrolyzing) (EC 4.3.3.6). Genes: PCANC_20420 (A0A2N5SEE3), PCANC_15431 (A0A2N5U6M2)
  aldehydo-D-ribose 5-phosphate + D-glyceraldehyde 3-phosphate + L-glutamine = pyridoxal 5'-phosphate + L-glutamate + phosphate + 3 H2O + H(+) [RHEA:31507]
